Pathway: Efferocytosis - Achromobacter insolitus
KEGG pathway ais04148
Organism: Achromobacter insolitus (Prokaryotes > Bacteria > Betaproteobacteria > Achromobacter)
Projected from a reference pathway through KEGG orthologs, so not all of it need apply to this organism.
Class: Cellular Processes > Transport and catabolism

## Genes
- BUW96_06360: arginase [K01476; EC 3.5.3.1]
- BUW96_26610: ubiquinol-cytochrome c reductase iron-sulfur subunit [K00411; EC 7.1.1.8]
